ZSCAN12: predicted functional interactions
Reactome functional interaction network. Organism: Homo sapiens.

ZSCAN12 has a predicted functional interaction (classifier score) with ZKSCAN8 (0.89), ZNF24 (0.91), ZNF397 (0.91), ZNF446 (0.91), ZNF496 (0.91), ZSCAN21 (0.91), ZSCAN32 (0.91).